One subsystem of EMBL GEMs Planomicrobium glaciei CGMCC 1 6846, a genome-scale metabolic model of Planomicrobium glaciei CGMCC 1 6846: 4 reactions and 3 genes.
The model file names no subsystems; reactions are grouped by the subsystem or pathway that their identifiers have in BiGG, VMH, KEGG or MetaCyc, so a group may be only a fragment of its pathway.

reaction | equation | compartment | EC | gene rule | PMID
Allantoin transport in via proton symport | Allantoin [extracellular space] + H+ [extracellular space] <=> Allantoin [cytosol] + H+ [cytosol] | several | - | - | -
Deoxyadenosine kinase | ATP + Deoxyadenosine => ADP + DAMP + H+ | cytosol | 2.7.1.76 | WP_036803682.1 | -
Deoxyguanosine kinase | ATP + Deoxyguanosine => ADP + DGMP + H+ | cytosol | 2.7.1.113, 2.7.1.145, 2.7.1.74 | WP_036803680.1 | -
Nucleoside diphosphate kinase  ATPIDP | ATP + IDP => ADP + ITP | cytosol | 2.7.4.6 | WP_036801903.1 | -

Genes: WP_036803682.1, WP_036803680.1, WP_036801903.1

Subsystem: Purine metabolism